Organism: Clostridium oryzae. Proteins placed by automatic annotation (unreviewed entries).

Sub-pathway: CDP-diacylglycerol from sn-glycerol 3-phosphate
Step 3 of 3: phosphatidate cytidylyltransferase (EC 2.7.7.41). Genes: cdsA (CLORY_21090, A0A1V4IPG6)
  a 1,2-diacyl-sn-glycero-3-phosphate + CTP + H(+) = a CDP-1,2-diacyl-sn-glycerol + diphosphate [RHEA:16229]

Pathway: CDP-diacylglycerol biosynthesis (phospholipid metabolism) in Clostridium oryzae.
